Glycogen biosynthesis in Chitinophaga barathri

Class: Glycan biosynthesis. Proteins placed by automatic annotation (unreviewed entries).

Member: starch synthase (EC 2.4.1.21). Genes: glgA (EG028_07175, A0A3N4MDC1)
  [(1->4)-alpha-D-glucosyl](n) + ADP-alpha-D-glucose = [(1->4)-alpha-D-glucosyl](n+1) + ADP + H(+) [RHEA:18189]
Other members. Genes: glgB (EG028_02475, A0A3N4MH33)
